Transport reactions in the metabolic network bigg_iAF1260 of Escherichia coli (strain K12) (part 2 of 5)

- Psicoselysine transporter via diffusion (extracellular) (PSCLYStex): N(6)-(D-psicosyl)-L-lysine [periplasmic space] <=> N(6)-(D-psicosyl)-L-lysine [extracellular region]. Genes: ompC or ompF or ompN or phoE
- Putrescine/ornithine antiporter (periplasm) (PTRCORNt7pp): putrescine [periplasmic space] + L-ornithine [cytoplasm] <=> putrescine [cytoplasm] + L-ornithine [periplasmic space]. Genes: potE
- Putrescine transport via ABC system (periplasm) (PTRCabcpp): putrescine [periplasmic space] + ATP [cytoplasm] + H2O [cytoplasm] => ADP [cytoplasm] + putrescine [cytoplasm] + H(+) [cytoplasm] + phosphate [cytoplasm]. Genes: (potA and potB and potC and potD) or (potF and potG and potH and potI) or (ydcS and ydcT and ydcU and ydcV). EC 7.6.2.11, 7.6.2.16
- Putrescine transport via diffusion (extracellular to periplasm) (PTRCtex): putrescine [periplasmic space] <=> putrescine [extracellular region]. Genes: ompC or ompF or ompN or phoE
- Putrescine transport in via proton symport (PTRCt2pp): H(+) (translocated) [periplasmic space] + putrescine [periplasmic space] => H(+) (translocated) [cytoplasm] + putrescine [cytoplasm]. Genes: potE or puuP
- Pyruvate transport via diffusion (extracellular to periplasm) (PYRtex): pyruvate [periplasmic space] <=> pyruvate [extracellular region]. Genes: ompC or ompF or ompN or phoE
- Pyruvate reversible transport via proton symport (periplasm) (PYRt2rpp): H(+) (translocated) [periplasmic space] + pyruvate [periplasmic space] <=> H(+) (translocated) [cytoplasm] + pyruvate [cytoplasm]
- Ribose transport via diffusion (extracellular to periplasm) (RIBtex): D-ribose [periplasmic space] <=> D-ribose [extracellular region]. Genes: ompC or ompF or ompN or phoE
- D-sorbitol transport via diffusion (extracellular to periplasm) (SBTtex): D-sorbitol [periplasmic space] <=> D-sorbitol [extracellular region]. Genes: ompC or ompF or ompN or phoE
- L-serine via sodium symport (periplasm) (SERt4pp): Na(+) [periplasmic space] + L-serine [periplasmic space] => Na(+) [cytoplasm] + L-serine [cytoplasm]. Genes: sstT
- L-serine reversible transport via proton symport (periplasm) (SERt2rpp): H(+) (translocated) [periplasmic space] + L-serine [periplasmic space] <=> H(+) (translocated) [cytoplasm] + L-serine [cytoplasm]. Genes: sdaC or tdcC
- L-serine transport via diffusion (extracellular to periplasm) (SERtex): L-serine [periplasmic space] <=> L-serine [extracellular region]. Genes: ompC or ompF or ompN or phoE
- Shikimate transport in via proton symport (periplasm) (SKMt2pp): H(+) (translocated) [periplasmic space] + shikimate [periplasmic space] => H(+) (translocated) [cytoplasm] + shikimate [cytoplasm]. Genes: shiA
- Shikimate transport via diffusion (extracellular to periplasm) (SKMtex): shikimate [periplasmic space] <=> shikimate [extracellular region]. Genes: ompC or ompF or ompN or phoE
- SO2 transport via diffusion (extracellular to periplasm) (SO2tex): sulfur dioxide [periplasmic space] <=> sulfur dioxide [extracellular region]. Genes: ompC or ompF or ompN or phoE
- SO2 transport via diffusion (periplasm) (SO2tpp): sulfur dioxide [periplasmic space] <=> sulfur dioxide [cytoplasm]. Genes: s0001
- Sulfite transport via diffusion (extracellular to periplasm) (SO3tex): sulfite [periplasmic space] <=> sulfite [extracellular region]. Genes: ompC or ompF or ompN or phoE
- Sulfate transport via diffusion (extracellular to periplasm) (SO4tex): sulfate [periplasmic space] <=> sulfate [extracellular region]. Genes: ompC or ompF or ompN or phoE
- Spermidine transport via ABC system (periplasm) (SPMDabcpp): spermidine [periplasmic space] + ATP [cytoplasm] + H2O [cytoplasm] => ADP [cytoplasm] + spermidine [cytoplasm] + H(+) [cytoplasm] + phosphate [cytoplasm]. Genes: (potA and potB and potC and potD) or (ydcS and ydcT and ydcU and ydcV). EC 7.6.2.11
- Spermidine transport via diffusion (extracellular to periplasm) (SPMDtex): spermidine [periplasmic space] <=> spermidine [extracellular region]. Genes: ompC or ompF or ompN or phoE
- Succinate transport via diffusion (extracellular to periplasm) (SUCCtex): succinate [periplasmic space] <=> succinate [extracellular region]. Genes: ompC or ompF or ompN or phoE
- Succinate transport via proton symport (2 H) (periplasm) (SUCCt2_2pp): 2 H(+) (translocated) [periplasmic space] + succinate [periplasmic space] => 2 H(+) (translocated) [cytoplasm] + succinate [cytoplasm]. Genes: dctA
- Succintate transport via proton symport (3 H) (periplasm) (SUCCt2_3pp): 3 H(+) (translocated) [periplasmic space] + succinate [periplasmic space] => 3 H(+) (translocated) [cytoplasm] + succinate [cytoplasm]. Genes: dcuA or dcuB
- Succinate transport out via proton antiport (periplasm) (SUCCt3pp): H(+) (translocated) [periplasmic space] + succinate [cytoplasm] => H(+) (translocated) [cytoplasm] + succinate [periplasmic space]
- Succinate:fumarate antiporter (periplasm) (SUCFUMtpp): succinate [periplasmic space] + fumarate [cytoplasm] <=> succinate [cytoplasm] + fumarate [periplasmic space]. Genes: dcuA or dcuB or dcuC
- Sulfoacetate transport via ABC system (periplasm) (SULFACabcpp): ATP [cytoplasm] + sulfoacetate [periplasmic space] + H2O [cytoplasm] => ADP [cytoplasm] + sulfoacetate [cytoplasm] + H(+) [cytoplasm] + phosphate [cytoplasm]. Genes: ssuA and ssuB and ssuC
- Sulfoaceate transport via diffusion (extracellular to periplasm) (SULFACtex): sulfoacetate [periplasmic space] <=> sulfoacetate [extracellular region]. Genes: ompC or ompF or ompN or phoE
- Sulfate transport via ABC system (periplasm) (SULabcpp): ATP [cytoplasm] + sulfate [periplasmic space] + H2O [cytoplasm] => ADP [cytoplasm] + H(+) [cytoplasm] + sulfate [cytoplasm] + phosphate [cytoplasm]. Genes: (cysA and cysP and cysU and cysW) or (cysA and cysU and cysW and sbp) or (modA and modB and modC). EC 7.3.2.3
- Tartrate/succinate antiporter (periplasm) (TARTRt7pp): succinate [periplasmic space] + (2R,3R)-tartrate [cytoplasm] <=> succinate [cytoplasm] + (2R,3R)-tartrate [periplasmic space]. Genes: ttdT
- Tartrate transport via diffusion (extracellular to periplasm) (TARTRtex): (2R,3R)-tartrate [periplasmic space] <=> (2R,3R)-tartrate [extracellular region]. Genes: ompC or ompF or ompN or phoE
- Taurine transport via ABC system (periplasm) (TAURabcpp): ATP [cytoplasm] + taurine [periplasmic space] + H2O [cytoplasm] => ADP [cytoplasm] + H(+) [cytoplasm] + taurine [cytoplasm] + phosphate [cytoplasm]. Genes: tauA and tauB and tauC. EC 7.6.2.7
- Taurine transport via diffusion (extracellular to periplasm) (TAURtex): taurine [periplasmic space] <=> taurine [extracellular region]. Genes: ompC or ompF or ompN or phoE
- Thiocyanate transport via diffusion (extracellular to periplasm) (TCYNTtex): thiocyanate [periplasmic space] <=> thiocyanate [extracellular region]. Genes: ompC or ompF or ompN or phoE
- Thiol:disulfide reductase (DsbC) (TDSR1): Fused thiol:disulfide interchange protein (reduced) [cytoplasm] + Protein disulfide isomerase II (oxidized) [periplasmic space] => Protein disulfide isomerase II (reduced) [periplasmic space] + Fused thiol:disulfide interchange protein (oxidized) [cytoplasm]. Genes: dsbC and dsbD
- Thiol:disulfide reductase (DsbG) (TDSR2): Fused thiol:disulfide interchange protein (reduced) [cytoplasm] + Periplasmic disulfide isomerase/thiol-disulphide oxidase (oxidized) [periplasmic space] => Periplasmic disulfide isomerase/thiol-disulphide oxidase (reduced) [periplasmic space] + Fused thiol:disulfide interchange protein (oxidized) [cytoplasm]. Genes: dsbD and dsbG
- NAD(P) transhydrogenase (periplasm) (THD2pp): 2 H(+) (translocated) [periplasmic space] + NADH [cytoplasm] + NADP(+) [cytoplasm] => 2 H(+) (translocated) [cytoplasm] + NAD(+) [cytoplasm] + NADPH [cytoplasm]. Genes: pntA and pntB. EC 1.6.1.1
- (THMDt2pp_copy1/THMDt2pp_copy2): H(+) (translocated) [periplasmic space] + thymidine [periplasmic space] <=> H(+) (translocated) [cytoplasm] + thymidine [cytoplasm]. Genes: nupC or nupG or xapB
- Thymidine transport via diffusion (extracellular to periplasm) (THMDtex): thymidine [periplasmic space] <=> thymidine [extracellular region]. Genes: ompC or ompF or ompN or phoE
- Thiamine transport via ABC system (periplasm) (THMabcpp): ATP [cytoplasm] + thiamine [periplasmic space] + H2O [cytoplasm] => ADP [cytoplasm] + H(+) [cytoplasm] + thiamine [cytoplasm] + phosphate [cytoplasm]. Genes: thiB and thiP and thiQ. EC 7.6.2.15
- L-threonine via sodium symport (periplasm) (THRt4pp): L-threonine [periplasmic space] + Na(+) [periplasmic space] => L-threonine [cytoplasm] + Na(+) [cytoplasm]. Genes: sstT
- Phospho-L-threonine transport via diffusion (extracellular to periplasm) (THRPtex): O-phospho-L-threonine [periplasmic space] <=> O-phospho-L-threonine [extracellular region]. Genes: ompC or ompF or ompN or phoE
- L-threonine transport via ABC system (periplasm) (THRabcpp): ATP [cytoplasm] + L-threonine [periplasmic space] + H2O [cytoplasm] => ADP [cytoplasm] + L-threonine [cytoplasm] + H(+) [cytoplasm] + phosphate [cytoplasm]. Genes: livF and livG and livH and livJ and livM. EC 3.6.3.21
- L-threonine reversible transport via proton symport (periplasm) (THRt2rpp): H(+) (translocated) [periplasmic space] + L-threonine [periplasmic space] <=> H(+) (translocated) [cytoplasm] + L-threonine [cytoplasm]. Genes: tdcC
- L-threonine efflux transport via proton antiport (periplasm) (THRt2pp): H(+) (translocated) [periplasmic space] + L-threonine [cytoplasm] => H(+) (translocated) [cytoplasm] + L-threonine [periplasmic space]. Genes: rhtA or rhtC
- L-threonine transport via diffusion (extracellular to periplasm) (THRtex): L-threonine [periplasmic space] <=> L-threonine [extracellular region]. Genes: ompC or ompF or ompN or phoE
- Trimethylamine transport via diffusion (extracellular to periplasm) (TMAtex): trimethylamine [periplasmic space] <=> trimethylamine [extracellular region]. Genes: ompC or ompF or ompN or phoE
- Thiosulfate transport via ABC system (periplasm) (TSULabcpp): thiosulfate [periplasmic space] + ATP [cytoplasm] + H2O [cytoplasm] => thiosulfate [cytoplasm] + ADP [cytoplasm] + H(+) [cytoplasm] + phosphate [cytoplasm]. Genes: (cysA and cysP and cysU and cysW) or (cysA and cysU and cysW and sbp). EC 7.3.2.3
- Thiosulfate transport via diffusion (extracellular to periplasm) (TSULtex): thiosulfate [periplasmic space] <=> thiosulfate [extracellular region]. Genes: ompC or ompF or ompN or phoE
- Tungstate transport via ABC system (periplasm) (TUNGSabcpp): ATP [cytoplasm] + tungstate [periplasmic space] + H2O [cytoplasm] => ADP [cytoplasm] + H(+) [cytoplasm] + tungstate [cytoplasm] + phosphate [cytoplasm]. Genes: modA and modB and modC. EC 7.3.2.6
- Tungstate transport via diffusion (extracellular to periplasm) (TUNGStex): tungstate [periplasmic space] <=> tungstate [extracellular region]. Genes: ompC or ompF or ompN or phoE
- Tyramine transport via diffusion (extracellular to periplasm) (TYMtex): tyramine [periplasmic space] <=> tyramine [extracellular region]. Genes: ompC or ompF or ompN or phoE
- Transport (cytoplasm to periplasm) (ULA4Ntppi): Undecaprenyl phosphate-4-amino-4-deoxy-L-arabinose [cytoplasm] => Undecaprenyl phosphate-4-amino-4-deoxy-L-arabinose [periplasmic space]
- L-valine transport via ABC system (periplasm) (VALabcpp): L-valine [periplasmic space] + ATP [cytoplasm] + H2O [cytoplasm] => ADP [cytoplasm] + L-valine [cytoplasm] + H(+) [cytoplasm] + phosphate [cytoplasm]. Genes: livF and livG and livH and livJ and livM. EC 7.4.2.2
- L-valine reversible transport via proton symport (periplasm) (VALt2rpp): H(+) (translocated) [periplasmic space] + L-valine [periplasmic space] <=> H(+) (translocated) [cytoplasm] + L-valine [cytoplasm]. Genes: brnQ
- L-valine transport via diffusion (extracellular to periplasm) (VALtex): L-valine [periplasmic space] <=> L-valine [extracellular region]. Genes: ompC or ompF or ompN or phoE
- Xanthine transport via diffusion (extracellular to periplasm) (XANtex): xanthine [periplasmic space] <=> xanthine [extracellular region]. Genes: ompC or ompF or ompN or phoE
- Xanthine reversible transport (periplasm) (XANtpp): xanthine [periplasmic space] <=> xanthine [cytoplasm]
- Xanthine transport in via proton symport (periplasm) (XANt2pp): H(+) (translocated) [periplasmic space] + xanthine [periplasmic space] => H(+) (translocated) [cytoplasm] + xanthine [cytoplasm]. Genes: xanP
- D-xylose transport via ABC system (periplasm) (XYLabcpp): D-xylose [periplasmic space] + ATP [cytoplasm] + H2O [cytoplasm] => ADP [cytoplasm] + D-xylose [cytoplasm] + H(+) [cytoplasm] + phosphate [cytoplasm]. Genes: xylF and xylG and xylH
- D-xylose transport via diffusion (extracellular to periplasm) (XYLtex): D-xylose [periplasmic space] <=> D-xylose [extracellular region]. Genes: ompC or ompF or ompN or phoE
- D-xylose transport in via proton symport (periplasm) (XYLt2pp): H(+) (translocated) [periplasmic space] + D-xylose [periplasmic space] => H(+) (translocated) [cytoplasm] + D-xylose [cytoplasm]. Genes: xylE
- Zinc (Zn+2) ABC transporter, efflux (periplasm) (ZN2abcpp): ATP [cytoplasm] + Zn(2+) [cytoplasm] + H2O [cytoplasm] => ADP [cytoplasm] + Zn(2+) [periplasmic space] + H(+) [cytoplasm] + phosphate [cytoplasm]. Genes: zntA. EC 7.2.2.12
- Zinc (Zn+2) transport out via proton antiport (periplasm) (ZN2t3pp): H(+) (translocated) [periplasmic space] + Zn(2+) [cytoplasm] => H(+) (translocated) [cytoplasm] + Zn(2+) [periplasmic space]. Genes: fieF or zitB
- Zinc (Zn+2) transport via diffusion (extracellular to periplasm) (Zn2tex): Zn(2+) [periplasmic space] <=> Zn(2+) [extracellular region]. Genes: ompC or ompF or ompN or phoE
- Zinc transport in via permease (no H+) (ZN2tpp): Zn(2+) [periplasmic space] => Zn(2+) [cytoplasm]. Genes: zupT
- Zinc (Zn+2) transport via ABC system (periplasm) (ZNabcpp): ATP [cytoplasm] + Zn(2+) [periplasmic space] + H2O [cytoplasm] => ADP [cytoplasm] + Zn(2+) [cytoplasm] + H(+) [cytoplasm] + phosphate [cytoplasm]. Genes: znuA and znuB and znuC. EC 7.2.2.20
- Fatty-acid-CoA ligase (octadecenoate transport via vectoral Co-A coupling) (FACOAL181t2pp): H(+) (translocated) [periplasmic space] + CoA [cytoplasm] + (9Z)-octadecenoate [periplasmic space] + ATP [cytoplasm] => H(+) (translocated) [cytoplasm] + (9Z)-octadecenoyl-CoA [cytoplasm] + diphosphate [cytoplasm] + AMP [cytoplasm]. Genes: fadK or fadD. EC 6.2.1.3
- 2-dehydro-3-deoxy-D-gluconate transport via diffusion (extracellular to periplasm) (DDGLCNtex): 2-dehydro-3-deoxy-D-gluconate [periplasmic space] <=> 2-dehydro-3-deoxy-D-gluconate [extracellular region]. Genes: ompC or ompF or ompN or phoE
- Murein polymerizing transglycosylase (MPTG): 4 H(+) [cytoplasm] + 2 Undecaprenyl-diphospho-N-acetylmuramoyl-(N-acetylglucosamine)-L-ala-D-glu-meso-2,6-diaminopimeloyl-D-ala-D-ala [cytoplasm] => 2 undecaprenyl diphosphate [cytoplasm] + Two linked disacharide pentapeptide murein units (uncrosslinked, middle of chain) [periplasmic space]. Genes: mrcA or mrcB or pbpC
- Murein polymerizing transglycosylase 2 (three linked units) (MPTG2): 2 H(+) [periplasmic space] + Undecaprenyl-diphospho-N-acetylmuramoyl-(N-acetylglucosamine)-L-ala-D-glu-meso-2,6-diaminopimeloyl-D-ala-D-ala [cytoplasm] + Two linked disacharide pentapeptide murein units (uncrosslinked, middle of chain) [periplasmic space] => undecaprenyl diphosphate [cytoplasm] + Three linked disacharide pentapeptide murein units (uncrosslinked, middle of chain) [periplasmic space]. Genes: mrcA or mrcB or pbpC
- D-galacturonate transport via diffusion (extracellular to periplasm) (GALURtex): aldehydo-D-galacturonate [periplasmic space] <=> aldehydo-D-galacturonate [extracellular region]. Genes: ompC or ompF or ompN or phoE
- D-galactose transport via ABC system (periplasm) (GALabcpp): alpha-D-galactose [periplasmic space] + ATP [cytoplasm] + H2O [cytoplasm] => ADP [cytoplasm] + alpha-D-galactose [cytoplasm] + H(+) [cytoplasm] + phosphate [cytoplasm]. Genes: mglA and mglB and mglC. EC 3.6.3.17
- D-galactose transport in via proton symport (periplasm) (GALt2pp): H(+) (translocated) [periplasmic space] + alpha-D-galactose [periplasmic space] => H(+) (translocated) [cytoplasm] + alpha-D-galactose [cytoplasm]. Genes: galP
- MaltotetraoseMaltotriose transport via diffusion (extracellular to periplasm) irreversible (MALTTTRtexi): alpha-maltotetraose [extracellular region] => alpha-maltotetraose [periplasmic space]. Genes: lamB
- D-glucuronate 1-phosphate transport via diffusion (extracellular to periplasm) (GLCUR1Ptex): 1-phospho-alpha-D-glucuronate [periplasmic space] <=> 1-phospho-alpha-D-glucuronate [extracellular region]. Genes: ompC or ompF or ompN or phoE
- L-glutamate transport via diffusion (extracellular to periplasm) (GLUtex): L-glutamate [periplasmic space] <=> L-glutamate [extracellular region]. Genes: ompC or ompF or ompN or phoE
- D-glycerate transport via proton symport, reversible (periplasm) (GLYCAt2rpp): H(+) (translocated) [periplasmic space] + (R)-glycerate [periplasmic space] <=> H(+) (translocated) [cytoplasm] + (R)-glycerate [cytoplasm]. Genes: garP or gudP
- D-glycerate transport via diffusion (extracellular to periplasm) (GLYCAtex): (R)-glycerate [periplasmic space] <=> (R)-glycerate [extracellular region]. Genes: ompC or ompF or ompN or phoE
- Glycolate transport via diffusion (extracellular to periplasm) (GLYCLTtex): glycolate [periplasmic space] <=> glycolate [extracellular region]. Genes: ompC or ompF or ompN or phoE
- Glycolate transport via sodium symport (periplasm) (GLYCLTt4pp): glycolate [periplasmic space] + Na(+) [periplasmic space] => glycolate [cytoplasm] + Na(+) [cytoplasm]. Genes: actP
- L-histidine reversible transport via proton symport (periplasm) (HISt2rpp): H(+) (translocated) [periplasmic space] + L-histidine [periplasmic space] <=> H(+) (translocated) [cytoplasm] + L-histidine [cytoplasm]. Genes: aroP
- Indole transport via proton symport, irreversible (periplasm) (INDOLEt2pp/INDOLEt2rpp): H(+) (translocated) [periplasmic space] + indole [periplasmic space] <=> H(+) (translocated) [cytoplasm] + indole [cytoplasm]. Genes: mtr or (acrE and acrF)
- Indole transport via diffusion (extracellular to periplasm) (INDOLEtex): indole [periplasmic space] <=> indole [extracellular region]. Genes: ompC or ompF or ompN or phoE
- Lipid (cold) A transport via ABC system (periplasm) (LIPACabcpp): ATP [cytoplasm] + Cold adapted KDO(2)-lipid (A) [cytoplasm] + H2O [cytoplasm] => ADP [cytoplasm] + H(+) [cytoplasm] + Cold adapted KDO(2)-lipid (A) [periplasmic space] + phosphate [cytoplasm]. Genes: msbA
- 2-O-alpha-mannosyl-D-glycerate transport via PEP:Pyr PTS (periplasm) (MANGLYCptspp): (2R)-2-O-(alpha-D-glucopyranosyl)-glycerate [periplasmic space] + phosphoenolpyruvate [cytoplasm] => pyruvate [cytoplasm] + (2R)-2-O-(6-phospho-alpha-D-mannosyl)-glycerate [cytoplasm]. Genes: mngA and ptsI and ptsH
- 2-O-alpha-mannosyl-D-glycerate transport via diffusion (extracellular to periplasm) (MANGLYCtex): (2R)-2-O-(alpha-D-glucopyranosyl)-glycerate [periplasmic space] <=> (2R)-2-O-(alpha-D-glucopyranosyl)-glycerate [extracellular region]. Genes: ompC or ompF or ompN or phoE
- D-mannose transport via PEP:Pyr PTS (periplasm) (MANptspp): D-mannose [periplasmic space] + phosphoenolpyruvate [cytoplasm] => alpha-D-mannose 6-phosphate [cytoplasm] + pyruvate [cytoplasm]. Genes: ptsI and ptsH and manX and manY and manZ
- D-mannose transport via diffusion (extracellular to periplasm) (MANtex): D-mannose [periplasmic space] <=> D-mannose [extracellular region]. Genes: ompC or ompF or ompN or phoE
- L-methionine S-oxide diffusion (extracellular) (METSOX1tex): L-methionine (S)-S-oxide [periplasmic space] <=> L-methionine (S)-S-oxide [extracellular region]. Genes: ompC or ompF or ompN or phoE
- S-methylmethionine permease (periplasm) (MMETt2pp): H(+) (translocated) [periplasmic space] + S-Methyl-L-methionine [periplasmic space] => H(+) (translocated) [cytoplasm] + S-Methyl-L-methionine [cytoplasm]. Genes: mmuP
- S-methyl-L-methionine transport via diffusion (extracellular to periplasm) (MMETtex): S-Methyl-L-methionine [periplasmic space] <=> S-Methyl-L-methionine [extracellular region]. Genes: ompC or ompF or ompN or phoE
- Mannitol transport via PEP:Pyr PTS (periplasm) (MNLptspp): D-mannitol [periplasmic space] + phosphoenolpyruvate [cytoplasm] => D-mannitol 1-phosphate [cytoplasm] + pyruvate [cytoplasm]. Genes: ptsI and ptsH and mtlA
- Mannitol transport via diffusion (extracellular to periplasm) (MNLtex): D-mannitol [periplasmic space] <=> D-mannitol [extracellular region]. Genes: ompC or ompF or ompN or phoE
- Nitrious oxide transport via diffusion (extracellular to periplasm) (N2Otex): nitrous oxide [periplasmic space] <=> nitrous oxide [extracellular region]. Genes: ompC or ompF or ompN or phoE
- Nitrious oxide transport (diffusion) (N2Otpp): nitrous oxide [periplasmic space] <=> nitrous oxide [cytoplasm]. Genes: s0001
- Nitrate reductase (Ubiquinol-8) (periplasm) (NO3R1pp): 2 H(+) (translocated) [cytoplasm] + ubiquinol-8 [cytoplasm] + nitrate [cytoplasm] => 2 H(+) (translocated) [periplasmic space] + nitrite [cytoplasm] + ubiquinone-8 [cytoplasm] + H2O [cytoplasm]. Genes: (narG and narH and narI and narJ) or (narV and narW and narY and narZ)
- Nitrate reductase (Menaquinol-8) (periplasm) (NO3R2pp): 2 H(+) (translocated) [cytoplasm] + Menaquinol 8 [cytoplasm] + nitrate [cytoplasm] => 2 H(+) (translocated) [periplasmic space] + nitrite [cytoplasm] + MK-8 [cytoplasm] + H2O [cytoplasm]. Genes: (narG and narH and narI and narJ) or (narV and narW and narY and narZ)
- Phosphatidate transport via ABC system (n-C14:0, periplasm) (PA140abcpp): ATP [cytoplasm] + dimyristoyl phosphatidic acid [cytoplasm] + H2O [cytoplasm] => ADP [cytoplasm] + H(+) [cytoplasm] + dimyristoyl phosphatidic acid [periplasmic space] + phosphate [cytoplasm]. Genes: msbA
- Phosphatidate transport via ABC system (n-C16:0, periplasm) (PA160abcpp): ATP [cytoplasm] + 1,2-dihexadecanoyl-sn-glycero-3-phosphate [cytoplasm] + H2O [cytoplasm] => ADP [cytoplasm] + H(+) [cytoplasm] + 1,2-dihexadecanoyl-sn-glycero-3-phosphate [periplasmic space] + phosphate [cytoplasm]. Genes: msbA. EC 3.6.3.1
- Phosphatidate transport via ABC system (n-C18:0, periplasm) (PA180abcpp): ATP [cytoplasm] + 3-(Phosphonooxy)-1,2-propanediyl dioctadecanoate [cytoplasm] + H2O [cytoplasm] => ADP [cytoplasm] + 3-(Phosphonooxy)-1,2-propanediyl dioctadecanoate [periplasmic space] + H(+) [cytoplasm] + phosphate [cytoplasm]. Genes: msbA
- Phosphatidylethanolamine transport via ABC system (n-C18:0, periplasm) (PE180abcpp): ATP [cytoplasm] + 1,2-distearoylphosphatidylethanolamine [cytoplasm] + H2O [cytoplasm] => ADP [cytoplasm] + 1,2-distearoylphosphatidylethanolamine [periplasmic space] + H(+) [cytoplasm] + phosphate [cytoplasm]. Genes: msbA
- Phosphatidylglycerol transport via ABC system (n-C16:0, periplasm) (PG160abcpp): ATP [cytoplasm] + dipalmitoyl phosphatidylglycerol [cytoplasm] + H2O [cytoplasm] => ADP [cytoplasm] + dipalmitoyl phosphatidylglycerol [periplasmic space] + H(+) [cytoplasm] + phosphate [cytoplasm]. Genes: msbA
- Phosphatidylglycerol transport via ABC system (n-C16:1, periplasm) (PG161abcpp): ATP [cytoplasm] + Phosphatidylglycerol (dihexadec-9-enoyl, n-C16:1) [cytoplasm] + H2O [cytoplasm] => ADP [cytoplasm] + H(+) [cytoplasm] + Phosphatidylglycerol (dihexadec-9-enoyl, n-C16:1) [periplasmic space] + phosphate [cytoplasm]. Genes: msbA
- Phosphatidylglycerol transport via ABC system (n-C18:0, periplasm) (PG180abcpp): ATP [cytoplasm] + distearoyl phosphatidylglycerol [cytoplasm] + H2O [cytoplasm] => ADP [cytoplasm] + distearoyl phosphatidylglycerol [periplasmic space] + H(+) [cytoplasm] + phosphate [cytoplasm]. Genes: msbA
- Phosphatidylglycerophosphate transport via ABC system (n-C16:0, periplasm) (PGP160abcpp): ATP [cytoplasm] + Phosphatidylglycerophosphate (dihexadecanoyl, n-C16:0) [cytoplasm] + H2O [cytoplasm] => ADP [cytoplasm] + Phosphatidylglycerophosphate (dihexadecanoyl, n-C16:0) [periplasmic space] + H(+) [cytoplasm] + phosphate [cytoplasm]. Genes: msbA
- Phosphatidylglycerophosphate transport via ABC system (n-C16:1, periplasm) (PGP161abcpp): ATP [cytoplasm] + Phosphatidylglycerophosphate (dihexadec-9-enoyl, n-C16:1) [cytoplasm] + H2O [cytoplasm] => ADP [cytoplasm] + H(+) [cytoplasm] + Phosphatidylglycerophosphate (dihexadec-9-enoyl, n-C16:1) [periplasmic space] + phosphate [cytoplasm]. Genes: msbA
- Phosphatidylglycerophosphate transport via ABC system (n-C18:0, periplasm) (PGP180abcpp): ATP [cytoplasm] + Phosphatidylglycerophosphate (dioctadecanoyl, n-C18:0) [cytoplasm] + H2O [cytoplasm] => ADP [cytoplasm] + Phosphatidylglycerophosphate (dioctadecanoyl, n-C18:0) [periplasmic space] + H(+) [cytoplasm] + phosphate [cytoplasm]. Genes: msbA
- L-phenylalanine reversible transport via proton symport (periplasm) (PHEt2rpp): H(+) (translocated) [periplasmic space] + L-phenylalanine [periplasmic space] <=> H(+) (translocated) [cytoplasm] + L-phenylalanine [cytoplasm]. Genes: aroP or pheP
- Phosphate transport via diffusion (extracellular to periplasm) (PItex): phosphate [periplasmic space] <=> phosphate [extracellular region]. Genes: ompC or ompF or ompN or phoE
- L-Prolinylglycine (Pro-Gly) transport via ABC system (periplasm) (PROGLYabcpp): ATP [cytoplasm] + L-prolinylglycine [periplasmic space] + H2O [cytoplasm] => ADP [cytoplasm] + L-prolinylglycine [cytoplasm] + H(+) [cytoplasm] + phosphate [cytoplasm]. Genes: dppA and dppB and dppC and dppD and dppF
- L-Prolinylglycine transport via diffusion (extracellular to periplasm) (PROGLYtex): L-prolinylglycine [periplasmic space] <=> L-prolinylglycine [extracellular region]. Genes: ompC or ompF or ompN or phoE
- L-proline reversible transport via proton symport (periplasm) (PROt2rpp): H(+) (translocated) [periplasmic space] + L-proline [periplasmic space] <=> H(+) (translocated) [cytoplasm] + L-proline [cytoplasm]. Genes: proP
- L-proline transport via diffusion (extracellular to periplasm) (PROtex): L-proline [periplasmic space] <=> L-proline [extracellular region]. Genes: ompC or ompF or ompN or phoE
- D-ribose transport via ABC system (periplasm) (RIBabcpp): D-ribose [periplasmic space] + ATP [cytoplasm] + H2O [cytoplasm] => ADP [cytoplasm] + D-ribose [cytoplasm] + H(+) [cytoplasm] + phosphate [cytoplasm]. Genes: (alsA and alsB and alsC) or (rbsA and rbsB and rbsC and rbsD) or (yjfF and ytfQ and ytfR and ytfT). EC 3.6.3.17
- L-rhamnose transport via proton symport (periplasm) (RMNtpp): H(+) (translocated) [periplasmic space] + alpha-L-fucose [periplasmic space] => H(+) (translocated) [cytoplasm] + alpha-L-fucose [cytoplasm]. Genes: rhaT
- L-rhamnose transport via diffusion (extracellular to periplasm) (RMNtex): alpha-L-fucose [periplasmic space] <=> alpha-L-fucose [extracellular region]. Genes: ompC or ompF or ompN or phoE
- Sucrose transport transport via diffusion (extracellular to periplasm) (SUCRtex): sucrose [periplasmic space] <=> sucrose [extracellular region]. Genes: ompC or ompF or ompN or phoE
- Trimethylamine N-oxide reductase (demethylmenaquinol 8) (periplasm) (TMAOR2pp): H(+) [periplasmic space] + 2-demethylmenaquinol-8 [cytoplasm] + trimethylamine N-oxide [periplasmic space] => trimethylamine [periplasmic space] + 2-demethylmenaquinone-8 [cytoplasm] + H2O [periplasmic space]. Genes: (torA and torC) or (torY and torZ)
- Trimethylamine N-oxide transport via diffusion (extracellular to periplasm) (TMAOtex): trimethylamine N-oxide [periplasmic space] <=> trimethylamine N-oxide [extracellular region]. Genes: ompC or ompF or ompN or phoE
- Phopho-L-tyrosine transport via diffusion (extracellular to periplasm) (TYRPtex): 4-O-phospho-L-tyrosine [periplasmic space] <=> 4-O-phospho-L-tyrosine [extracellular region]. Genes: ompC or ompF or ompN or phoE
- Undecaprenyl phosphate transport (cytoplasm to periplasm) (UDCPPtppi): Undecaprenyl phosphate [periplasmic space] => Undecaprenyl phosphate [cytoplasm]
- UDP-N-acetyl-D-galactosamine transport via diffusion (extracellular to periplasm) (UDPACGALtex): UDP-N-acetyl-alpha-D-galactosamine [periplasmic space] <=> UDP-N-acetyl-alpha-D-galactosamine [extracellular region]. Genes: ompC or ompF or ompN or phoE
- UDPgalactose transport via diffusion (extracellular to periplasm) (UDPGALtex): UDP-alpha-D-galactose [periplasmic space] <=> UDP-alpha-D-galactose [extracellular region]. Genes: ompC or ompF or ompN or phoE
- Urea transport via diffusion (extracellular to periplasm) (UREAtex): urea [periplasmic space] <=> urea [extracellular region]. Genes: ompC or ompF or ompN or phoE
- Urea transport via facilitate diffusion (periplasm) (UREAtpp): urea [periplasmic space] <=> urea [cytoplasm]. Genes: glpF
- L-alanine transport in via proton symport (periplasm) (ALAt2pp): H(+) (translocated) [periplasmic space] + L-alanine [periplasmic space] => H(+) (translocated) [cytoplasm] + L-alanine [cytoplasm]. Genes: cycA
- Enterochelin transport (secretion) (FEENTERtpp): H(+) (translocated) [periplasmic space] + enterobactin [cytoplasm] => H(+) (translocated) [cytoplasm] + enterobactin [periplasmic space]. Genes: entS
- L-cysteine uptake via ABC system (periplasm) (CYSabcpp): ATP [cytoplasm] + L-cysteine [periplasmic space] + H2O [cytoplasm] => ADP [cytoplasm] + H(+) [cytoplasm] + L-cysteine [cytoplasm] + phosphate [cytoplasm]. EC 3.6.3.21
- L-fucose transport via proton symport (periplasm) (FUCtpp): H(+) (translocated) [periplasmic space] + alpha-L-fucose [periplasmic space] <=> H(+) (translocated) [cytoplasm] + alpha-L-fucose [cytoplasm]. Genes: fucP
- Thiamine transport via diffusion (extracellular to periplasm) (THMtex): thiamine [periplasmic space] <=> thiamine [extracellular region]. Genes: ompC or ompF or ompN or phoE
- Fructose 6-phosphate transport via diffusion (extracellular to periplasm) (F6Ptex): beta-D-fructose 6-phosphate [periplasmic space] <=> beta-D-fructose 6-phosphate [extracellular region]. Genes: ompC or ompF or ompN or phoE
- L-ascorbate transport via PEP:Pyr PTS (periplasm) (ASCBptspp): L-ascorbate [periplasmic space] + phosphoenolpyruvate [cytoplasm] => L-ascorbate 6-phosphate [cytoplasm] + pyruvate [cytoplasm]. Genes: ptsI and ptsH and ulaA and ulaB and ulaC
- UDPglucose transport via diffusion (extracellular to periplasm) (UDPGtex): UDP-alpha-D-glucose [periplasmic space] <=> UDP-alpha-D-glucose [extracellular region]. Genes: ompC or ompF or ompN or phoE
- Ferroxamine transport via ABC system (periplasm) (FEOXAMabcpp): ATP [cytoplasm] + Ferroxamine [periplasmic space] + H2O [cytoplasm] => ADP [cytoplasm] + H(+) [cytoplasm] + Ferroxamine [cytoplasm] + phosphate [cytoplasm]. Genes: fhuB and fhuC and fhuD
- 23cGMP transport via diffusion (extracellular to periplasm) (23CGMPtex): 2',3'-cyclophospho-GMP [periplasmic space] <=> 2',3'-cyclophospho-GMP [extracellular region]. Genes: ompC or ompF or ompN or phoE
- N-acetylmuramate transport via PEP:Pyr PTS (periplasm) (ACMUMptspp): N-acetyl-D-muramate [periplasmic space] + phosphoenolpyruvate [cytoplasm] => N-acetyl-beta-D-muramate 6-phosphate [cytoplasm] + pyruvate [cytoplasm]. Genes: ptsI and crr and ptsH and murP
- N-acetylmuramate transport via diffusion (extracellular to periplasm) (ACMUMtex): N-acetyl-D-muramate [extracellular region] => N-acetyl-D-muramate [periplasmic space]. Genes: ompC or ompF or ompN or phoE
- Arabinose modified core oligosaccharide lipid A transport via vector (periplasm to extracellular) (ACOLIPAtex): 4-Amino-4-deoxy-L-arabinose modified core oligosaccharide lipid A [periplasmic space] => 4-Amino-4-deoxy-L-arabinose modified core oligosaccharide lipid A [extracellular region]
- Adenosylcobalamin transport via ABC system (periplasm) (ADOCBLabcpp): adenosylcob(III)alamin [periplasmic space] + ATP [cytoplasm] + H2O [cytoplasm] => adenosylcob(III)alamin [cytoplasm] + ADP [cytoplasm] + H(+) [cytoplasm] + phosphate [cytoplasm]. Genes: btuC and btuD and btuF. EC 3.6.3.33
- GlcNAc-anhMurNAc tetrapeptide transport in via proton symport (periplasm) (AGM4Pt2pp): H(+) (translocated) [periplasmic space] + N-Acetyl-D-glucosamine(anhydrous)N-Acetylmuramyl-tetrapeptide [periplasmic space] => H(+) (translocated) [cytoplasm] + N-Acetyl-D-glucosamine(anhydrous)N-Acetylmuramyl-tetrapeptide [cytoplasm]. Genes: ampG
- D-allose transport via ABC system (periplasm) (ALLabcpp): D-allose [periplasmic space] + ATP [cytoplasm] + H2O [cytoplasm] => ADP [cytoplasm] + D-allose [cytoplasm] + H(+) [cytoplasm] + phosphate [cytoplasm]. Genes: alsA and alsB and alsC
